C3AR1
Organism: Canis lupus familiaris

Ligands in cell-cell communication lists:
C3: listed by ConnectomeDB2025; inferred from the human pair; PMID 11342658, 20527893
LOC481722: listed by ConnectomeDB2025; inferred from the human pair; PMID 9725198